A KEGG organism pathway
Organism: Yoonia phaeophyticola (Prokaryotes > Bacteria > Alphaproteobacteria > Yoonia)
The steps and any description are KEGG's general ones. This genome's genes are matched to them by orthology.

Reaction sequence 1
1) (S)-Malate <=> Pyruvate + CO2. (S)-Malate + NADP+ <=> Pyruvate + CO2 + NADPH + H+ (R00216, EC 1.1.1.40). Catalysed by malate dehydrogenase (oxaloacetate-decarboxylating)(NADP+): AABB29_02950, AABB29_09860.
2) Pyruvate <=> Phosphoenolpyruvate. ATP + Pyruvate + Orthophosphate <=> AMP + Phosphoenolpyruvate + Diphosphate (R00206, EC 2.7.9.1). Catalysed by pyruvate, orthophosphate dikinase: AABB29_11190.

Further reactions
* Pyruvate + Thiamin diphosphate => 2-(alpha-Hydroxyethyl)thiamine diphosphate. Pyruvate + Thiamin diphosphate <=> 2-(alpha-Hydroxyethyl)thiamine diphosphate + CO2 (R00014, EC 1.2.4.1). Catalysed by pyruvate dehydrogenase E1 component subunit alpha: pdhA (AABB29_15280); pyruvate dehydrogenase E1 component subunit beta: AABB29_15285; pyruvate dehydrogenase E1 component: AABB29_19095.
* 2-(alpha-Hydroxyethyl)thiamine diphosphate + Enzyme N6-(lipoyl)lysine <=> [Dihydrolipoyllysine-residue acetyltransferase] S-acetyldihydrolipoyllysine + Thiamin diphosphate (R03270, EC 1.2.4.1). Catalysed by pyruvate dehydrogenase E1 component subunit alpha: pdhA; pyruvate dehydrogenase E1 component subunit beta: AABB29_15285; pyruvate dehydrogenase E1 component: AABB29_19095.
* Enzyme N6-(dihydrolipoyl)lysine <=> Enzyme N6-(lipoyl)lysine. Enzyme N6-(dihydrolipoyl)lysine + NAD+ <=> Enzyme N6-(lipoyl)lysine + NADH + H+ (R07618, EC 1.8.1.4). Catalysed by dihydrolipoyl dehydrogenase: lpdA (AABB29_19065).
* Acetyl phosphate <=> Acetate. ATP + Acetate <=> ADP + Acetyl phosphate (R00315, EC 2.7.2.1). Catalysed by acetate kinase: AABB29_16800.
* Oxaloacetate <=> (S)-Malate. (S)-Malate + NAD+ <=> Oxaloacetate + NADH + H+ (R00342, EC 1.1.1.37). Catalysed by malate dehydrogenase: mdh (AABB29_19010).
* Pyruvate <=> Phosphoenolpyruvate. ATP + Pyruvate + H2O <=> AMP + Phosphoenolpyruvate + Orthophosphate (R00199, EC 2.7.9.2). Catalysed by pyruvate, water dikinase: AABB29_08655.
* Phosphoenolpyruvate => Pyruvate. ATP + Pyruvate <=> ADP + Phosphoenolpyruvate (R00200, EC 2.7.1.40). Catalysed by pyruvate kinase: pyk (AABB29_07965).
* Acetate <=> Acetyl adenylate. ATP + Acetate <=> Diphosphate + Acetyl adenylate (R00316, EC 6.2.1.1). Catalysed by acetyl-CoA synthetase: AABB29_01155, acs (AABB29_18630).
* Acetyl adenylate <=> Acetyl-CoA. Acetyl adenylate + CoA <=> AMP + Acetyl-CoA (R00236, EC 6.2.1.1). Catalysed by acetyl-CoA synthetase: AABB29_01155, acs.
* Acetyl-CoA => Acetoacetyl-CoA. 2 Acetyl-CoA <=> CoA + Acetoacetyl-CoA (R00238, EC 2.3.1.9). Catalysed by acetyl-CoA C-acetyltransferase: AABB29_03885, AABB29_05715, AABB29_07170, AABB29_09930.
* Acetyl-CoA => (S)-Malate. (S)-Malate + CoA <=> Acetyl-CoA + H2O + Glyoxylate (R00472, EC 2.3.3.9). Catalysed by malate synthase: aceB (AABB29_06945), AABB29_11095.
* Pyruvate => Oxaloacetate. ATP + Pyruvate + HCO3- <=> ADP + Orthophosphate + Oxaloacetate (R00344, EC 6.4.1.1). Catalysed by pyruvate carboxylase: AABB29_10240.
* Acetyl-CoA => Malonyl-CoA. ATP + Acetyl-CoA + HCO3- <=> ADP + Orthophosphate + Malonyl-CoA (R00742, EC 6.4.1.2). Catalysed by acetyl-CoA carboxylase, biotin carboxylase subunit: accC (AABB29_16130); acetyl-CoA carboxylase carboxyl transferase subunit alpha: AABB29_05155; acetyl-CoA carboxylase carboxyl transferase subunit beta: accD (AABB29_00655); acetyl-CoA carboxylase biotin carboxyl carrier protein: accB (AABB29_16125).
* Acetyl-CoA => alpha-Isopropylmalate. alpha-Isopropylmalate + CoA <=> Acetyl-CoA + 3-Methyl-2-oxobutanoic acid + H2O (R01213, EC 2.3.3.13). Catalysed by 2-isopropylmalate synthase: AABB29_00315, cimA (AABB29_11425).
* Oxaloacetate <=> Phosphoenolpyruvate. ATP + Oxaloacetate <=> ADP + Phosphoenolpyruvate + CO2 (R00341, EC 4.1.1.49). Catalysed by phosphoenolpyruvate carboxykinase (ATP): AABB29_05875.
* Phosphoenolpyruvate => Pyruvate. Nucleoside triphosphate + Pyruvate <=> NDP + Phosphoenolpyruvate (R02320, EC 2.7.1.40). Catalysed by pyruvate kinase: pyk.
* (S)-Malate <=> Fumarate. (S)-Malate <=> Fumarate + H2O (R01082, EC 4.2.1.2). Catalysed by fumarate hydratase, class II: fumC (AABB29_13255).
* Acetaldehyde <=> Acetate. Acetaldehyde + NAD+ + H2O <=> Acetate + NADH + H+ (R00710, EC 1.2.1.3). Catalysed by aldehyde dehydrogenase (NAD+): AABB29_03380, AABB29_04300, AABB29_07610.
* Ethanol <=> Acetaldehyde. Ethanol + NAD+ <=> Acetaldehyde + NADH + H+ (R00754, EC 1.1.1.1). Catalysed by S-(hydroxymethyl)glutathione dehydrogenase / alcohol dehydrogenase: AABB29_05560.
* (R)-S-Lactoylglutathione => (R)-Lactate. (R)-S-Lactoylglutathione + H2O <=> Glutathione + (R)-Lactate (R01736, EC 3.1.2.6). Catalysed by hydroxyacylglutathione hydrolase: gloB (AABB29_01025).
* (R)-Lactaldehyde <=> Methylglyoxal. (R)-Lactaldehyde + NAD+ <=> Methylglyoxal + NADH + H+ (R02527, EC 1.1.1.79). Catalysed by glyoxylate/hydroxypyruvate reductase: AABB29_00350.
* (R)-S-Lactoylglutathione <=> Methylglyoxal. (R)-S-Lactoylglutathione <=> Glutathione + Methylglyoxal (R02530, EC 4.4.1.5). Catalysed by lactoylglutathione lyase: AABB29_09155.

Other genes on the map
* AABB29_08165: L-lactate dehydrogenase [K29125; EC 1.1.5.15]

The pathway described above: Pyruvate metabolism - Yoonia phaeophyticola
KEGG pathway yphy00620
Class: Metabolism > Carbohydrate metabolism

Modules complete in this genome
* CAM (Crassulacean acid metabolism), light (M00169)
